Organism: Comamonas aquatica DA1877. Proteins placed by automatic annotation (unreviewed entries).

Sub-pathway: xanthine from guanine
Step 1 of 1: guanine deaminase (EC 3.5.4.3). Genes: AX13_03445 (A0A014P0R9)
  guanine + H2O + H(+) = xanthine + NH4(+) [RHEA:14665]

Pathway: guanine degradation (purine metabolism) in Comamonas aquatica DA1877.
